One subsystem of Oribacterium_sp._NK2B42_[OrispNK2B42_FD]-draft (thh32/MiMiC2), a genome-scale metabolic model of Oribacterium sp. NK2B42: 7 reactions and 1 gene.

reaction | equation | compartment | EC | gene rule | PMID
Isocitrate:NADP+ oxidoreductase (decarboxylating) | NADP + Isocitrate -> CO2 + 2-Oxoglutarate + NADPH | cytosol | 1.1.1.42 | scaffold00012_6400_7395 | -
Isocitrate:NADP+ oxidoreductase (decarboxylating) | NADP + Isocitrate <-> H+ + NADPH + Oxalosuccinate | cytosol | 1.1.1.42 | scaffold00012_6400_7395 | -
oxalosuccinate carboxy-lyase (2-oxoglutarate-forming) | H+ + Oxalosuccinate -> CO2 + 2-Oxoglutarate | cytosol | 1.1.1.42 | scaffold00012_6400_7395 | -
Isocitrate:NADP+ oxidoreductase | NADP + D-threo-Isocitric acid <-> H+ + NADPH + Oxalosuccinate | cytosol | 1.1.1.42 | scaffold00012_6400_7395 | -
Isocitrate:NADP+ oxidoreductase | NADP + D-erythro-Isocitric acid <-> H+ + NADPH + Oxalosuccinate | cytosol | 1.1.1.42 | scaffold00012_6400_7395 | -
Isocitrate:NADP+ oxidoreductase (decarboxylating) | NADP + D-threo-Isocitric acid -> CO2 + 2-Oxoglutarate + NADPH | cytosol | 1.1.1.42 | scaffold00012_6400_7395 | -
Isocitrate:NADP+ oxidoreductase (decarboxylating) | NADP + D-erythro-Isocitric acid -> CO2 + 2-Oxoglutarate + NADPH | cytosol | 1.1.1.42 | scaffold00012_6400_7395 | -

Subsystem: NAD/NADP-NADH/NADPH cytosolic interconversion (yeast)